A KEGG organism pathway
Organism: Pyrgilauda ruficollis (rufous-necked snowfinch) (Eukaryotes > Animals > Birds > Passeriformes)
Projected from a reference pathway through KEGG orthologs, so not all of it need apply to this organism.

[Interactions and regulation (reference wiring, genes placed by orthology)]
* DNASE2B indirectly inhibits DNA.
* DNA activates CGAS and DDX41.
* DNA indirectly activates RIGI.
* DDX41 activates STING1.
* CGAS induces expression of Cyclic GMP-AMP.
* Cyclic GMP-AMP activates STING1 by binding.
* RIGI activates MAVS.
* MAVS indirectly activates NFKB1.
* MAVS binds STING1.
* NFKB1 induces expression of IL6.
* SAMHD1 indirectly inhibits DNA.
* ADAR indirectly inhibits DNA.
* The complex of ZDHHC1 + STING1 activates TBK1 and IKBKE.
* IKBKE binds IRF7.
* IRF7 induces expression of 121363354 [IFNA] and 121350454 [IFNB]/121350455 [IFNB].
* TBK1 binds IRF7.
* RIPK1 activates IKBKG/CHUK/IKBKB by phosphorylation.
* IKBKG/CHUK/IKBKB phosphorylates NFKBIB/NFKBIA.
* NFKBIB/NFKBIA dissociates from NFKB1.
* NFKB1 induces expression of 121362947 [CCL4]/121362949 [CCL4] and 121362948 [CCL5].
* 121356474 [CASP8]/121356691 [CASP8] activates CASP3/CASP7.
* CASP3/CASP7 activates GSDME.

[Genes]
* DNASE2B (121362121): deoxyribonuclease-2-beta isoform X1 [K01158; EC 3.1.22.1]
* CASP3 (121360209): caspase-3 [K02187; EC 3.4.22.56]
* FADD (121349102): FAS-associated death domain protein [K02373]
* NFKB1 (121362640): nuclear factor NF-kappa-B p105 subunit isoform X1 [K02580]
* NFKBIB (121360728): NF-kappa-B inhibitor beta [K02581]
* RIPK1 (121357820): receptor-interacting serine/threonine-protein kinase 1 isoform X1 [K02861; EC 2.7.11.1]
* POLR2L (121361016): DNA-directed RNA polymerases I, II, and III subunit RPABC5 [K03007]
* POLR2K (121355464): DNA-directed RNA polymerases I, II, and III subunit RPABC4 [K03009]
* POLR2E (121361756): DNA-directed RNA polymerases I, II, and III subunit RPABC1 [K03013]
* POLR2F (121361130): DNA-directed RNA polymerases I, II, and III subunit RPABC2 [K03014]
* POLR2H (121353695): DNA-directed RNA polymerases I, II, and III subunit RPABC3 [K03016]
* POLR3A (121357146): DNA-directed RNA polymerase III subunit RPC1 isoform X1 [K03018; EC 2.7.7.6]
* POLR3K (121350971): DNA-directed RNA polymerase III subunit RPC11 [K03019]
* 121362810: DNA-directed RNA polymerases I and III subunit RPAC2 [K03020]
* POLR3B (121361111): DNA-directed RNA polymerase III subunit RPC2 [K03021; EC 2.7.7.6]
* POLR3H (121361200): DNA-directed RNA polymerase III subunit RPC8 [K03022]
* 121365552: DNA-directed RNA polymerase III subunit RPC3 [K03023]
* POLR3G (121350415): DNA-directed RNA polymerase III subunit RPC7 [K03024]
* POLR3GL (121357701): DNA-directed RNA polymerase III subunit RPC7 [K03024]
* POLR3F (121365337): DNA-directed RNA polymerase III subunit RPC6 [K03025]
* POLR3D (121365988): DNA-directed RNA polymerase III subunit RPC4 [K03026]
* POLR1C (121358608): DNA-directed RNA polymerases I and III subunit RPAC1 [K03027]
* CASP7 (121350321): caspase-7 [K04397; EC 3.4.22.60]
* 121356474: caspase-8-like isoform X1 [K04398; EC 3.4.22.61]
* 121356691: caspase-8-like [K04398; EC 3.4.22.61]
* CHUK (121358096): inhibitor of nuclear factor kappa-B kinase subunit alpha [K04467; EC 2.7.11.10]
* IL1B (121359483): interleukin-1 beta [K04519]
* NFKBIA (121356025): NF-kappa-B inhibitor alpha [K04734]
* IL6 (121353190): interleukin-6 [K05405]
* TBK1 (121352548): serine/threonine-protein kinase TBK1 isoform X1 [K05410; EC 2.7.11.10]
* 121363354: interferon kappa-like [K05414]
* 121350454: interferon-like [K05415]
* 121350455: interferon-like [K05415]
* IL18 (121355739): interleukin-18 [K05482]
* IKBKB (121359273): inhibitor of nuclear factor kappa-B kinase subunit beta [K07209; EC 2.7.11.10]
* IKBKG (121357727): NF-kappa-B essential modulator [K07210]
* IKBKE (121349785): inhibitor of nuclear factor kappa-B kinase subunit epsilon isoform X1 [K07211; EC 2.7.11.10]
* MLKL (121348951): mixed lineage kinase domain-like protein [K08849; EC 2.7.11.1]
* IRF7 (121361028): interferon regulatory factor 7 [K09447]
* 121362948: C-C motif chemokine 5-like [K12499]
* RIGI (121363780): antiviral innate immune response receptor RIG-I [K12646; EC 5.6.2.6]
* MAVS (121364703): mitochondrial antiviral-signaling protein [K12648]
* STING1 (121364642): stimulator of interferon genes protein [K12654]
* 121362947: C-C motif chemokine 4 homolog [K12964]
* 121362949: C-C motif chemokine 4 homolog [K12964]
* ADAR (121352167): double-stranded RNA-specific adenosine deaminase isoform X1 [K12968; EC 3.5.4.37]
* DDX41 (121361432): probable ATP-dependent RNA helicase DDX41 isoform X1 [K13116; EC 5.6.2.7]
* POLR3E (121350747): DNA-directed RNA polymerase III subunit RPC5 [K14721]
* G3BP1 (121361375): ras GTPase-activating protein-binding protein 1 isoform X1 [K17265; EC 5.6.2.5, 5.6.2.3]
* CGAS (121358896): cyclic GMP-AMP synthase [K17834; EC 2.7.7.86]
* ZDHHC1 (121348998): palmitoyltransferase ZDHHC1 isoform X1 [K20027; EC 2.3.1.225]
* GSDME (121353177): gasdermin-E [K22146]
* SAMHD1 (121365903): deoxynucleoside triphosphate triphosphohydrolase SAMHD1 [K22544; EC 3.1.5.-]

This pathway is Cytosolic DNA-sensing pathway - Pyrgilauda ruficollis (rufous-necked snowfinch).
KEGG pathway pruf04623
Class: Organismal Systems > Immune system
